Inorganic Ion Transport and Metabolism in Rhizobium undicola ORS 992 ATCC 700741
Subsystem of EMBL GEMs Rhizobium undicola ORS 992 ATCC 700741, a genome-scale metabolic model of Rhizobium undicola ORS 992 ATCC 700741. It holds 36 reactions and 32 genes.
The model file names no subsystems; reactions are grouped by the subsystem or pathway that their identifiers have in BiGG, VMH, KEGG or MetaCyc, so a group may be only a fragment of its pathway.

1. Calcium (Ca+2) transport out via proton antiport (periplasm) (CA2t3pp)
   Calcium [cytosol] + H+ [periplasm] => H+ [cytosol] + Calcium [periplasm]
   Genes: WP_027488323.1

2. Chloride transport out via proton antiport (2:1) (periplasm) (CLt3_2pp)
   H+ [cytosol] + 2 Chloride [periplasm] => 2 Chloride [cytosol] + H+ [periplasm]
   Genes: WP_027489195.1

3. Cuprous Oxidase (Cu+1) (CU1Opp), EC 1.16.3
   4 Cu+ + 4 H+ + O2 => 4 Cu2+ + 2 H2O  (periplasm)
   Genes: WP_027486120.1

4. Copper transport in via permease (no H+) (CU2tpp)
   Cu2+ [periplasm] => Cu2+ [cytosol]

5. FMNH2-dependent monooxygenase (FDMO), EC 1.14.14.5
   Reduced FMN + Isethionic acid + O2 => FMN + Glycolaldehyde + H+ + H2O + Sulfite  (cytosol)
   Genes: WP_027486291.1

6. FMNH2-dependent monooxygenase (methanesulfonate) (FDMO2), EC 1.14.14.5
   Reduced FMN + Methanesulfonate + O2 => Formaldehyde + FMN + H+ + H2O + Sulfite  (cytosol)
   Genes: WP_027486291.1

7. FMNH2-dependent monooxygenase (ethanesulfonate) (FDMO3)
   Ethanesulfonate + Reduced FMN + O2 => Acetaldehyde + FMN + H+ + H2O + Sulfite  (cytosol)
   Genes: WP_027486291.1

8. FMNH2-dependent monooxygenase (butanesulfonate) (FDMO4), EC 1.14.14.5
   Butanesulfonate + Reduced FMN + O2 => Butanal + FMN + H+ + H2O + Sulfite  (cytosol)
   Genes: WP_027486291.1

9. FMNH2-dependent monooxygenase (sulfoacetate) (FDMO6)
   Reduced FMN + O2 + Sulfoacetate => FMN + Glyoxylate + H+ + H2O + Sulfite  (cytosol)
   Genes: WP_027486291.1

10. Enterochelin transport (secretion periplasm) (FEENTERtex)
   Enterochelin [periplasm] + H+ [periplasm] => H+ [cytosol] + Enterochelin [extracellular space]
   Genes: WP_084268543.1

11. Magnesium (+2) transport in via diffusion (MG2tpp)
   Magnesium [periplasm] => Magnesium [cytosol]
   Genes: WP_027487220.1

12. Magnesium (Mg+2) ABC transporter (ubtake, periplasm) (MG2uabcpp), EC 3.6.3.2
   ATP [cytosol] + H2O [cytosol] + Magnesium [periplasm] => ADP [cytosol] + H+ [cytosol] + Magnesium [cytosol] + Phosphate [cytosol]
   Genes: WP_027485999.1

13. Manganese (Mn+2) transport out via proton antiport (periplasm) (MN2t3pp)
   Mn2+ [cytosol] + H+ [periplasm] => H+ [cytosol] + Mn2+ [periplasm]
   Genes: WP_027488767.1 or WP_027488792.1

14. Molybdate transport via ABC system (periplasm) (MOBDabcpp), EC 3.6.3.29
   ATP [cytosol] + H2O [cytosol] + Molybdate [periplasm] => ADP [cytosol] + H+ [cytosol] + Molybdate [cytosol] + Phosphate [cytosol]
   Genes: (WP_027487191.1 and WP_027487192.1 and WP_027487193.1) or (WP_027489196.1 and WP_027489197.1 and WP_027489198.1 and WP_027489199.1)

15. Sodium transport out via proton antiport (cytoplasm to periplasm) (NAt3pp)
   Sodium [cytosol] + H+ [periplasm] => H+ [cytosol] + Sodium [periplasm]
   Genes: WP_027488323.1 or WP_051558947.1

16. Ammonia reversible transport (periplasm) (NH4tpp)
   Ammonium [periplasm] <=> Ammonium [cytosol]
   Genes: WP_027487065.1 (can also be spontaneous)

17. O2 transport via diffusion (periplasm) (O2tpp)
   O2 [periplasm] <=> O2 [cytosol]
   Genes: none (spontaneous)

18. Salmochelin S4 Fe III transport via ABC system periplasm (SALCHS4FEabcpp)
   ATP [cytosol] + H2O [cytosol] + Salmochelin-S4-Fe-III [periplasm] => ADP [cytosol] + H+ [cytosol] + Phosphate [cytosol] + Salmochelin-S4-Fe-III [cytosol]
   Genes: WP_027488144.1 and WP_027488146.1 and WP_051558969.1 and WP_084268497.1

19. Salmochelin S4 Fe III reduction Fe III unloading (SALCHS4FER1)
   FADH2 + 2 Salmochelin-S4-Fe-III => FAD + 2 Fe2+ + 2 H+ + 2 Salmochelin-S4  (cytosol)

20. Iron (Fe+2) transport out via proton antiport (periplasm) (FE2t3pp)
   Fe2+ [cytosol] + H+ [periplasm] => H+ [cytosol] + Fe2+ [periplasm]
   Genes: WP_027488767.1

21. Iron (II) transport via ABC system (periplasm) (FE2abcpp)
   ATP [cytosol] + H2O [cytosol] + Fe2+ [periplasm] => ADP [cytosol] + Fe2+ [cytosol] + H+ [cytosol] + Phosphate [cytosol]
   Genes: WP_027487109.1

22. Ferroxidase (FEROpp), EC 1.16.3.1
   4 Fe2+ + 4 H+ + O2 => 4 Fe3+ + 2 H2O  (periplasm)
   Genes: WP_027486120.1

23. Salmochelin S4 transport secretion periplasm (SALCHS4tex)
   H+ [periplasm] + Salmochelin-S4 [periplasm] => H+ [cytosol] + Salmochelin-S4 [extracellular space]

24. Sulfate transport via ABC system (periplasm) (SULabcpp), EC 3.6.3.25
   ATP [cytosol] + H2O [cytosol] + Sulfate [periplasm] => ADP [cytosol] + H+ [cytosol] + Phosphate [cytosol] + Sulfate [cytosol]
   Genes: (WP_027487191.1 and WP_027487192.1 and WP_027487193.1) or (WP_027489196.1 and WP_027489197.1 and WP_027489198.1 and WP_027489199.1)

25. Thiosulfate transport via ABC system (periplasm) (TSULabcpp), EC 3.6.3.25
   ATP [cytosol] + H2O [cytosol] + Thiosulfate [periplasm] => ADP [cytosol] + H+ [cytosol] + Phosphate [cytosol] + Thiosulfate [cytosol]
   Genes: WP_027489196.1 and WP_027489197.1 and WP_027489198.1 and WP_027489199.1

26. Cadmium (Cd+2) transport out via proton antiport (periplasm) (CD2t3pp)
   Cadmium [cytosol] + H+ [periplasm] => H+ [cytosol] + Cadmium [periplasm]
   Genes: WP_027488767.1 or WP_027488792.1

27. Cadmium (+2) transport in via permease (no H+) (CD2tpp)
   Cadmium [periplasm] => Cadmium [cytosol]

28. Cobalt (Co+2) transport out via proton antiport (periplasm) (COBALT2t3pp)
   Co2+ [cytosol] + H+ [periplasm] => H+ [cytosol] + Co2+ [periplasm]
   Genes: WP_027488767.1 or WP_027488792.1

29. Cobalt transport in via permease (no H+) (COBALT2tpp)
   Co2+ [periplasm] => Co2+ [cytosol]
   Genes: WP_027487220.1

30. Potassium ABC transporter (periplasm) (Kabcpp), EC 3.6.3.12
   ATP [cytosol] + H2O [cytosol] + Potassium [periplasm] => ADP [cytosol] + H+ [cytosol] + Potassium [cytosol] + Phosphate [cytosol]
   Genes: WP_027488175.1 and WP_027488176.1 and WP_027488177.1

31. Potassium transport out via proton antiport (periplasm) (Kt3pp)
   Potassium [cytosol] + H+ [periplasm] => H+ [cytosol] + Potassium [periplasm]
   Genes: WP_027488323.1 or WP_051558793.1 or WP_084268426.1

32. Potassium transport in via proton symport (periplasm) (Kt2pp)
   H+ [periplasm] + Potassium [periplasm] => H+ [cytosol] + Potassium [cytosol]
   Genes: WP_027487219.1

33. Nickle (Ni+2) transport out via proton antiport (periplasm) (NI2t3pp)
   Nickel [cytosol] + H+ [periplasm] => H+ [cytosol] + Nickel [periplasm]
   Genes: WP_027488767.1 or WP_027488792.1

34. Nickel (+2) transport in via permease (no H+) (NI2tpp)
   Nickel [periplasm] => Nickel [cytosol]
   Genes: WP_027487220.1

35. Zinc (Zn+2) transport out via proton antiport (periplasm) (ZN2t3pp)
   Zinc [cytosol] + H+ [periplasm] => H+ [cytosol] + Zinc [periplasm]
   Genes: WP_027488767.1 or WP_027488792.1

36. Zinc (Zn+2) transport via ABC system (periplasm) (ZNabcpp), EC 3.6.3.5
   ATP [cytosol] + H2O [cytosol] + Zinc [periplasm] => ADP [cytosol] + H+ [cytosol] + Phosphate [cytosol] + Zinc [cytosol]
   Genes: WP_027486406.1 and WP_037066435.1 and WP_051558751.1

Genes: WP_027488323.1, WP_027488767.1, WP_027488792.1, WP_027489195.1, WP_027487220.1, WP_027486120.1, WP_027486291.1, WP_027487109.1, WP_084268543.1, WP_027488175.1, WP_027488176.1, WP_027488177.1, WP_027487219.1, WP_051558793.1, WP_084268426.1, WP_027485999.1, WP_027487191.1, WP_027487192.1, WP_027487193.1, WP_027489196.1, WP_027489197.1, WP_027489198.1, WP_027489199.1, WP_051558947.1, WP_027487065.1, WP_027488144.1, WP_027488146.1, WP_051558969.1, WP_084268497.1, WP_027486406.1, WP_037066435.1, WP_051558751.1